Granulibacter bethesdensis NIH5.1
=================================

Carbohydrate-active enzymes of this genome, by CAZy family (locus or protein name [GenBank protein]).
Taxonomy ID: 364410
Lineage: cellular organisms; Bacteria; Pseudomonadati; Pseudomonadota; Alphaproteobacteria; Acetobacterales; Acetobacteraceae; Granulibacter
Glycoside Hydrolases (GH) in 23 proteins; GlycosylTransferases (GT) in 52 proteins; Carbohydrate Esterases (CE) in 2 proteins; Carbohydrate-Binding Modules (CBM) in 4 proteins

GH3
  GbCGDNIH5_1258 [APH51983.1]
GH13
  GbCGDNIH5_0751 [APH51454.1]
  GbCGDNIH5_0747 [APH51450.1]
  GbCGDNIH5_0752 [APH51455.1]
GH15
  GbCGDNIH5_1316 [APH52041.1]
GH23
  GbCGDNIH5_1851 [APH52610.1]
  GbCGDNIH5_1817 [APH52573.1]
  GbCGDNIH5_1438 [APH52165.1]
  GbCGDNIH5_1194 [APH51916.1]
GH77
  GbCGDNIH5_0748 [APH51451.1]
GH102
  GbCGDNIH5_2333 [APH53109.1]
GH103
  GbCGDNIH5_1070 [APH51784.1]
GH108
  GbCGDNIH5_1548 [APH52282.1]
GH176
  GbCGDNIH5_2158 [APH52929.1]
GH186
  GbCGDNIH5_0647 [APH51343.1]
  GbCGDNIH5_0985 [APH51697.1]
GHnc
  GbCGDNIH5_0673 [APH51371.1]
  GbCGDNIH5_1768 [APH52523.1]
  GbCGDNIH5_0503 [APH51193.1]
GT2
  GbCGDNIH5_1979 [APH52745.1]
  GbCGDNIH5_2416 [APH53199.1]
  GbCGDNIH5_1450 [APH52177.1]
  GbCGDNIH5_1464 [APH52192.1]
  GbCGDNIH5_0984 [APH51696.1]
  GbCGDNIH5_0106 [APH50774.1]
  GbCGDNIH5_1141 [APH51860.1]
  GbCGDNIH5_0717 [APH51418.1]
GT2+GT2
  GbCGDNIH5_2390 [APH53172.1]
  GbCGDNIH5_2152 [APH52923.1]
GT2+GT4
  GbCGDNIH5_1539 [APH52274.1]
GT2+GT4+GT2
  GbCGDNIH5_0744 [APH51447.1]
GT2+GTnc
  GbCGDNIH5_0196 [APH50869.1]
GT4
  GbCGDNIH5_0649 [APH51346.1]
  GbCGDNIH5_0478 [APH51167.1]
  GbCGDNIH5_0536 [APH51227.1]
  GbCGDNIH5_1984 [APH52750.1]
  GbCGDNIH5_0248 [APH50922.1]
  GbCGDNIH5_0327 [APH51009.1]
  GbCGDNIH5_1752 [APH52506.1]
  GbCGDNIH5_1389 [APH52114.1]
  GbCGDNIH5_0244 [APH50918.1]
  GbCGDNIH5_2247 [APH53021.1]
  GbCGDNIH5_0198 [APH50871.1]
GT4+GT2
  GbCGDNIH5_0743 [APH51446.1]
GT5
  GbCGDNIH5_2341 [APH53118.1]
GT9
  GbCGDNIH5_1534 [APH52269.1]
  GbCGDNIH5_1985 [APH52751.1]
  GbCGDNIH5_0328 [APH51010.1]
GT19
  GbCGDNIH5_1441 [APH52168.1]
GT20
  GbCGDNIH5_1731 [APH52484.1]
  GbCGDNIH5_0746 [APH51449.1]
GT21
  GbCGDNIH5_2402 [APH53184.1]
GT28
  GbCGDNIH5_0429 [APH51115.1]
GT30
  GbCGDNIH5_2245 [APH53019.1]
GT35
  GbCGDNIH5_2414 [APH53197.1]
GT51
  GbCGDNIH5_0281 [APH50956.1]
  GbCGDNIH5_2355 [APH53134.1]
  GbCGDNIH5_0369 [APH51053.1]
GT112
  GbCGDNIH5_0456 [APH51143.1]
  GbCGDNIH5_1646 [APH52391.1]
GT119
  GbCGDNIH5_1466 [APH52194.1]
  GbCGDNIH5_0430 [APH51116.1]
GTnc
  GbCGDNIH5_0062 [APH50727.1]
  GbCGDNIH5_2222 [APH52995.1]
  GbCGDNIH5_0228 [APH50900.1]
  GbCGDNIH5_1501 [APH52232.1]
  GbCGDNIH5_0060 [APH50725.1]
CE4
  GbCGDNIH5_0418 [APH51104.1]
CE11
  GbCGDNIH5_0422 [APH51108.1]
CBM48+GH13
  GbCGDNIH5_2172 [APH52943.1]
  GbCGDNIH5_0916 [APH51626.1]
  GbCGDNIH5_0750 [APH51453.1]
  GbCGDNIH5_0749 [APH51452.1]